LPS lipid A biosynthesis in Enteractinococcus coprophilus

Class: Bacterial outer membrane biogenesis. Proteins placed by automatic annotation (unreviewed entries).

Member: glucosamine-1-phosphate N-acetyltransferase (EC 2.3.1.157); UDP-N-acetylglucosamine diphosphorylase (EC 2.7.7.23). Genes: glmU (FB556_1722, A0A543AFA5)
  alpha-D-glucosamine 1-phosphate + acetyl-CoA = N-acetyl-alpha-D-glucosamine 1-phosphate + CoA + H(+) [RHEA:13725]
  N-acetyl-alpha-D-glucosamine 1-phosphate + UTP + H(+) = UDP-N-acetyl-alpha-D-glucosamine + diphosphate [RHEA:13509]
